Viral life cycle - HIV-1 - Sphingomonas koreensis
KEGG pathway skr03250
Organism: Sphingomonas koreensis (Prokaryotes > Bacteria > Alphaproteobacteria > Sphingomonas)
Genes are placed on KEGG's reference pathway by orthology. The organism may not use every step.
Class: Genetic Information Processing > Information processing in viruses

[Genes]
* BRX40_14055: peptidylprolyl isomerase [K03767; EC 5.2.1.8]
* BRX40_15445: peptidylprolyl isomerase [K03767; EC 5.2.1.8]
